Organism: Dankookia rubra. Proteins placed by automatic annotation (unreviewed entries).

Sub-pathway: GMP from guanine
Step 1 of 1: hypoxanthine phosphoribosyltransferase (EC 2.4.2.8); xanthine phosphoribosyltransferase (EC 2.4.2.22). Genes: gpt (E2C06_03840, A0A4R5QMI6)
  GMP + diphosphate = guanine + 5-phospho-alpha-D-ribose 1-diphosphate [RHEA:25424]
  IMP + diphosphate = hypoxanthine + 5-phospho-alpha-D-ribose 1-diphosphate [RHEA:17973]
  XMP + diphosphate = xanthine + 5-phospho-alpha-D-ribose 1-diphosphate [RHEA:10800]

Pathway: GMP biosynthesis via salvage pathway (purine metabolism) in Dankookia rubra.
